Organism: Ursus maritimus. Proteins placed by automatic annotation (unreviewed entries).

Sub-pathway: (R)-noradrenaline from dopamine
Step 1 of 1: dopamine beta-monooxygenase (EC 1.14.17.1). Genes: DBH (A0A8M1FXL4)
  dopamine + 2 L-ascorbate + O2 = (R)-noradrenaline + 2 monodehydro-L-ascorbate radical + H2O [RHEA:19117]

Pathway: (R)-noradrenaline biosynthesis (catecholamine biosynthesis) in Ursus maritimus.
